# Inositol phosphate metabolism - Bartonella quintana RM-11
KEGG pathway bqr00562
Organism: Bartonella quintana RM-11 (Prokaryotes > Bacteria > Alphaproteobacteria > Bartonella)
Projected from a reference pathway through KEGG orthologs, so not all of it need apply to this organism.
Class: Metabolism > Carbohydrate metabolism

Reactions
1D-myo-Inositol 3-phosphate => myo-Inositol. 1D-myo-Inositol 3-phosphate + H2O <=> myo-Inositol + Orthophosphate (R01187, EC 3.1.3.25). Catalysed by myo-inositol-1(or 4)-monophosphatase: RM11_0240, RM11_1097.
Inositol 1-phosphate => myo-Inositol. Inositol 1-phosphate + H2O <=> myo-Inositol + Orthophosphate (R01185, EC 3.1.3.25). Catalysed by myo-inositol-1(or 4)-monophosphatase: RM11_0240, RM11_1097.
Glycerone phosphate => D-Glyceraldehyde 3-phosphate. D-Glyceraldehyde 3-phosphate <=> Glycerone phosphate (R01015, EC 5.3.1.1). Catalysed by triosephosphate isomerase (TIM): RM11_0468.
myo-Inositol 4-phosphate => myo-Inositol. myo-Inositol 4-phosphate + H2O <=> myo-Inositol + Orthophosphate (R01186, EC 3.1.3.25). Catalysed by myo-inositol-1(or 4)-monophosphatase: RM11_0240, RM11_1097.
